Organism: Ostreococcus lucimarinus
Source: MapMan bin assignment (Mercator4 X4, Ensembl Plants 39)

Genes assigned to this bin (3):
- OSTLU_30421 (predicted protein)
- OSTLU_29554 (hypothetical protein)
- OSTLU_37794 (predicted protein)

MapMan bin: Photosynthesis > photorespiration > serine hydroxymethyltransferase
Identifier: 1.3.5
Parent bin: Photosynthesis > photorespiration
